Organism: Sodiomyces alkalinus F11. Proteins placed by automatic annotation (unreviewed entries).

Member: molybdopterin synthase (EC 2.8.1.12). Genes: cnxH (SODALDRAFT_284255, A0A3N2PLL8)
  2 [molybdopterin-synthase sulfur-carrier protein]-C-terminal-Gly-aminoethanethioate + cyclic pyranopterin phosphate + H2O = molybdopterin + 2 [molybdopterin-synthase sulfur-carrier protein]-C-terminal Gly-Gly + 2 H(+) [RHEA:26333]
Member: molybdopterin molybdotransferase (EC 2.10.1.1); molybdopterin adenylyltransferase (EC 2.7.7.75). Genes: SODALDRAFT_333333 (A0A3N2PW54)
  adenylyl-molybdopterin + molybdate = Mo-molybdopterin + AMP + H(+) [RHEA:35047]
  molybdopterin + ATP + H(+) = adenylyl-molybdopterin + diphosphate [RHEA:31331]
Member: molybdopterin-synthase adenylyltransferase (EC 2.7.7.80); molybdopterin synthase sulfurtransferase (EC 2.8.1.11). Genes: uba4 (SODALDRAFT_376824, A0A3N2Q2Y4)
  [molybdopterin-synthase sulfur-carrier protein]-C-terminal Gly-Gly + ATP + H(+) = [molybdopterin-synthase sulfur-carrier protein]-C-terminal Gly-Gly-AMP + diphosphate [RHEA:43616]
  [molybdopterin-synthase sulfur-carrier protein]-C-terminal Gly-Gly-AMP + S-sulfanyl-L-cysteinyl-[cysteine desulfurase] + AH2 = [molybdopterin-synthase sulfur-carrier protein]-C-terminal-Gly-aminoethanethioate + L-cysteinyl-[cysteine desulfurase] + A + AMP + 2 H(+) [RHEA:48612]
Member: GTP 3',8-cyclase (EC 4.1.99.22). Genes: SODALDRAFT_328255 (A0A3N2PNF0)
  GTP + AH2 + S-adenosyl-L-methionine = (8S)-3',8-cyclo-7,8-dihydroguanosine 5'-triphosphate + 5'-deoxyadenosine + L-methionine + A + H(+) [RHEA:49576]
Other members. Genes: cnxG (SODALDRAFT_328595, A0A3N2PLJ4)

Pathway: molybdopterin biosynthesis (cofactor biosynthesis) in Sodiomyces alkalinus F11.
